One subsystem of 236753.3 (emmamglass/ProbioticsAndWomensHealth), a genome-scale metabolic model of Fastidiosipila sanguinis: 4 reactions and 7 genes.
The model file names no subsystems; reactions are grouped by the subsystem or pathway that their identifiers have in BiGG, VMH, KEGG or MetaCyc, so a group may be only a fragment of its pathway.
The model names genes by KEGG entries, such as vig:BKP57_17365. These are probably homologs, not this organism's own genes.

1. 5-amino-6-(5-phosphoribitylamino)uracil phosphatase, EC 3.1.3.-, 3.1.3.104
   5-Amino-6--5-phosphoribitylaminouracil + H2O => 4--1-D-Ribitylamino-5-aminouracil + Phosphate  (cytosol)
   Genes: vig:BKP57_17365 or pchi:PC41400_25605 or fsa:C5Q98_05225 or ema:C1192_08075 or erm:EYR00_04730

2. Fmn Hydrolase, EC 3.1.3.-, 3.1.3.102, 3.1.3.2
   FMN + H2O => Riboflavin + Phosphate + H+  (cytosol)
   Genes: ema:C1192_08075 or erm:EYR00_04730

3. ATP:riboflavin 5'-phosphotransferase, EC 2.7.1.26
   ATP + Riboflavin <=> ADP + FMN  (cytosol)
   Genes: sbr:SY1_23010 or fsa:C5Q98_01020

4. ATP:FMN adenylyltransferase, EC 2.7.7.2
   ATP + FMN => FAD + PPi  (cytosol)
   Genes: sbr:SY1_23010 or fsa:C5Q98_01020

Genes: vig:BKP57_17365, pchi:PC41400_25605, fsa:C5Q98_05225, ema:C1192_08075, erm:EYR00_04730, sbr:SY1_23010, fsa:C5Q98_01020

Subsystem: Riboflavin metabolism